# Escherichia coli DH1Ec169

Carbohydrate-active enzymes of this genome, by CAZy family (locus or protein name [GenBank protein]).
Taxonomy ID: 562
Lineage: cellular organisms; Bacteria; Pseudomonadati; Pseudomonadota; Gammaproteobacteria; Enterobacterales; Enterobacteriaceae; Escherichia
Glycoside Hydrolases (GH) in 46 proteins; GlycosylTransferases (GT) in 42 proteins; Carbohydrate Esterases (CE) in 5 proteins; Carbohydrate-Binding Modules (CBM) in 10 proteins

GH1 (3): ADZ28_19175 [AKR31377.1]; ADZ28_13960 [AKR30367.1]; ADZ28_14910 [AKR30551.1]
GH2 (3): ADZ28_15800 (EbgA) [AKR30722.1]; ADZ28_01775 (LacZ) [AKR28036.1]; ADZ28_08305 [AKR29288.1]
GH3 (2): ADZ28_10990 [AKR29801.1]; ADZ28_05590 [AKR28765.1]
GH4 (3): ADZ28_18955 (fragment) [AKR31335.1]; ADZ28_21230 [AKR31756.1]; ADZ28_08920 [AKR29407.1]
GH8 (1): ADZ28_18125 [AKR31172.1]
GH13 (4): ADZ28_06710 [AKR28981.1]; ADZ28_18355 (MalS) [AKR31217.1]; ADZ28_21820 [AKR31867.1]; ADZ28_09945 [AKR29608.1]
GH23 (4): ADZ28_22685 [AKR32032.1]; ADZ28_06050 (EmtA) [AKR28855.1]; ADZ28_13160 [AKR30223.1]; ADZ28_15215 (MltC) [AKR30612.1]
GH23+CBM50+CBM50 (1): ADZ28_01070 (MltD) [AKR27900.1]
GH24 (2): ADZ28_02770 [AKR28229.1]; ADZ28_07995 [AKR29228.1]
GH25 (1): ADZ28_10830 [AKR29771.1]
GH31 (2): ADZ28_18800 [AKR31305.1]; ADZ28_19955 [AKR31515.1]
GH37 (2): ADZ28_18060 (TreF) [AKR31160.1]; ADZ28_06070 (TreA) [AKR28859.1]
GH38 (1): ADZ28_03695 [AKR28402.1]
GH43+CBM91 (1): ADZ28_01400 [AKR27962.1]
GH63 (1): ADZ28_15820 [AKR30726.1]
GH65 (1): ADZ28_06745 [AKR28988.1]
GH73 (2): ADZ28_05460 (FlgJ) [AKR28739.1]; ADZ28_18350 [AKR31216.1]
GH77 (1): ADZ28_17520 (MalQ) [AKR31056.1]
GH102 (1): ADZ28_14455 (MltA) [AKR30466.1]
GH103 (1): ADZ28_13885 [AKR30352.1]
GH186 (2): ADZ28_05295 (MdoG) [AKR28706.1]; ADZ28_07315 (MdoD) [AKR29095.1]
GHnc (2): ADZ28_14670 (fragment) [AKR30505.1]; ADZ28_05540 [AKR28755.1]
GT2 (9): ADZ28_01870 [AKR28054.1]; ADZ28_10610 [AKR29729.1]; ADZ28_18135 (BcsA) [AKR31174.1]; ADZ28_05245 [AKR28697.1]; ADZ28_12130 [AKR30024.1]; ADZ28_18595 [AKR31264.1]; ADZ28_05300 [AKR28707.1]; ADZ28_10590 [AKR29725.1]; ADZ28_11640 [AKR29928.1]
GT4 (5): ADZ28_18660 [AKR31277.1]; ADZ28_10565 [AKR29720.1]; ADZ28_10535 [AKR29714.1]; ADZ28_18675 [AKR31280.1]; ADZ28_10475 [AKR29703.1]
GT5 (1): ADZ28_17580 (GlgA) [AKR31068.1]
GT8 (2): ADZ28_18655 [AKR31276.1]; ADZ28_18650 [AKR31275.1]
GT9 (4): ADZ28_18635 [AKR31272.1]; ADZ28_18620 [AKR31269.1]; ADZ28_18680 [AKR31281.1]; ADZ28_18625 [AKR31270.1]
GT19 (1): ADZ28_00920 (LpxB) [AKR27876.1]
GT20 (1): ADZ28_09785 [AKR29579.1]
GT26 (1): ADZ28_19535 [AKR31440.1]
GT28 (1): ADZ28_00460 (MurG) [AKR27785.1]
GT30 (1): ADZ28_18685 [AKR31282.1]
GT35 (2): ADZ28_17575 [AKR31067.1]; ADZ28_17525 [AKR31057.1]
GT51 (4): ADZ28_17415 (MrcA) [AKR31035.1]; ADZ28_12965 [AKR30185.1]; ADZ28_00760 (MrcB) [AKR27844.1]; ADZ28_16450 (MtgA) [AKR30850.1]
GT56 (1): ADZ28_19525 [AKR31438.1]
GT73 (1): ADZ28_18640 [AKR31273.1]
GT83 (1): ADZ28_11655 (ArnT) [AKR29931.1]
GT113 (1): ADZ28_10485 [AKR29705.1]
GT119 (2): ADZ28_03205 [AKR28313.1]; ADZ28_00455 [AKR27784.1]
GT120 (1): ADZ28_19530 [AKR31439.1]
GT121 (1): ADZ28_18630 [AKR31271.1]
GT131 (1): ADZ28_10490 [AKR29706.1]
GTnc (1): ADZ28_10600 [AKR29727.1]
CE4+GH153 (1): ADZ28_05250 (PgaB) [AKR28698.1]
CE8 (1): ADZ28_03910 [AKR28437.1]
CE9 (2): ADZ28_03400 (NagA) [AKR28345.1]; ADZ28_16080 (fragment) [AKR30778.1]
CE11 (1): ADZ28_00490 (LpxC) [AKR27791.1]
CBM5+CBM5+CBM5+CBM5+CBM5+GH18 (1): ADZ28_17120 [AKR30976.1]
CBM34+GH13 (1): ADZ28_02080 [AKR28094.1]
CBM48+GH13 (2): ADZ28_17590 [AKR31070.1]; ADZ28_17595 [AKR31071.1]
CBM50 (4): ADZ28_09595 [AKR29541.1]; ADZ28_13700 [AKR30323.1]; ADZ28_14095 (NlpD) [AKR30394.1]; ADZ28_14725 [AKR30515.1]